L-ascorbate biosynthesis in Phytohabitans flavus

Class: Cofactor biosynthesis. Proteins placed by automatic annotation (unreviewed entries).

Other members. Genes: Pflav_075130 (A0A6F8Y4Z5)
